One subsystem of Gut microbiome atlas model msp_0773, a genome-scale metabolic model of unclassified Clostridiales Family XIII. Incertae Sedis (metagenomic species pangenome msp_0773): 9 reactions.
The model file names no subsystems; reactions are grouped by the subsystem or pathway that their identifiers have in BiGG, VMH, KEGG or MetaCyc, so a group may be only a fragment of its pathway.

reaction | equation | compartment | EC | gene rule | PMID
L-Lysine 2,3-aminomutase | L-Lysine <=> L-beta-Lysine | cytosol | 5.4.3.2 | - | -
(3S)-3,6-Diaminohexanoate 5,6-aminomutase | L-beta-Lysine <=> (3S,5S)-3,5-Diaminocaproate | cytosol | 5.4.3.3 | - | -
L-Lysine carboxy-lyase | L-Lysine + H+ => CO2 + Cadaverine | cytosol | 4.1.1.18 | - | -
Butanoyl-CoA:acetoacetate CoA-transferase | Butyryl-CoA + Acetoacetate <=> Butyrate + Acetoacetyl-CoA | cytosol | 2.8.3.9 | - | -
glutarate-semialdehyde:NAD+ oxidoreductase | H2O + NAD + 5-Oxopentanoate => NADH + 2 H+ + Glutarate | cytosol | 1.2.1.20 | - | -
L-3-Aminobutyryl-CoA ammonia-lyase | L-3-Aminobutyryl-CoA => NH3 + Crotonyl-CoA | cytosol | 4.3.1.14 | - | -
4-Trimethylammoniobutanal:NAD+ 1-oxidoreductase | H2O + NAD + 4-Trimethylammoniobutanal => NADH + 2 H+ + gamma-butyrobetaine | cytosol | 1.2.1.3, 1.2.1.47 | - | -
5,10-Methylenetetrahydrofolate:glycine hydroxymethyltransferase | Glycine + 4-Trimethylammoniobutanal <=> 3-Hydroxy-N6,N6,N6-trimethyl-L-lysine | cytosol | 2.1.2.1, 4.1.2.- | - | -
L-erythro-3,5-diaminohexanoate:NAD+ oxidoreductase (deaminating) | NADH + NH3 + H+ + (S)-5-Amino-3-oxohexanoate => H2O + NAD + (3S,5S)-3,5-Diaminocaproate | cytosol | 1.4.1.11 | - | -

Subsystem: Lysine degradation